Pathway: Biotin metabolism - Neurospora crassa
KEGG pathway ncr00780
Organism: Neurospora crassa (Eukaryotes > Fungi > Ascomycetes > Sordariomycetes)
Projected from a reference pathway through KEGG orthologs, so not all of it need apply to this organism.
Class: Metabolism > Metabolism of cofactors and vitamins

Biotin (vitamin H or vitamin B7) is the essential cofactor of biotin-dependent carboxylases, such as pyruvate carboxylase and acetyl-CoA carboxylase. Mammals cannot synthesize biotin, while in bacteria, fungi, and plants it is synthesized from pimelate thioester through different pathways. In E. coli and many organisms, pimelate thioester is derived from malonyl-ACP. The pathway starts with the methylation to malonyl-ACP methyl ester, followed by the fatty acid chain elongation cycle to form pimeloyl-ACP methyl ester, which is then demethylated to form pimeloyl-ACP. Pimeloyl-ACP is converted to biotin through the final four steps in the biotin bicyclic ring assembly, which are conserved among biotin-producing organisms. In B. subtilis, biotin is derived from pimeloyl-ACP formed by oxidative cleavage of long-chain acyl-ACPs. Some bacteria synthesize biotin from pimeloyl-CoA derived from pimelate. Biotin is covalently attached to biotin-dependent carboxylase by biotin protein ligase, also known as holocarboxylase synthase in mammals, to form an active holocarboxylase. After degradation of the biotinylated carboxylase into biocytin, it is further degraded by biotinidase to release free biotin, which is recycled in holocarboxylase synthesis. Biotin is catabolized by beta-oxidation of the valeric acid side chain or oxidation of sulfur in the heterocyclic ring.

Reactions:
Malonyl-[acp] methyl ester => 3-Ketoglutaryl-[acp] methyl ester. Malonyl-[acp] methyl ester + Malonyl-[acyl-carrier protein] <=> 3-Ketoglutaryl-[acp] methyl ester + CO2 + Acyl-carrier protein (R10115, EC 2.3.1.179). Catalysed by 3-oxoacyl-[acyl-carrier-protein] synthase II: cem-1 (NCU00056).
3-Ketoglutaryl-[acp] methyl ester => 3-Hydroxyglutaryl-[acp] methyl ester. 3-Ketoglutaryl-[acp] methyl ester + NADPH + H+ <=> 3-Hydroxyglutaryl-[acp] methyl ester + NADP+ (R10116, EC 1.1.1.100). Catalysed by 3-oxoacyl-[acyl-carrier protein] reductase: NCU06905, NCU07964, NCU09473.
Glutaryl-[acp] methyl ester => 3-Ketopimeloyl-[acp] methyl ester. Glutaryl-[acp] methyl ester + Malonyl-[acyl-carrier protein] <=> 3-Ketopimeloyl-[acp] methyl ester + CO2 + Acyl-carrier protein (R10119, EC 2.3.1.179). Catalysed by 3-oxoacyl-[acyl-carrier-protein] synthase II: cem-1.
3-Ketopimeloyl-[acp] methyl ester => 3-Hydroxypimeloyl-[acp] methyl ester. 3-Ketopimeloyl-[acp] methyl ester + NADPH + H+ <=> 3-Hydroxypimeloyl-[acp] methyl ester + NADP+ (R10120, EC 1.1.1.100). Catalysed by 3-oxoacyl-[acyl-carrier protein] reductase: NCU06905, NCU07964, NCU09473.
Dethiobiotin => Biotin. Dethiobiotin + Sulfur donor + 2 S-Adenosyl-L-methionine + 2 e- + 2 H+ <=> Biotin + 2 L-Methionine + 2 5'-Deoxyadenosine (R01078, EC 2.8.1.6). Catalysed by biotin synthase: bio-1 (NCU03979).
Biotin => Biotinyl-5'-AMP. ATP + Biotin <=> Diphosphate + Biotinyl-5'-AMP (R01074, EC 6.3.4.10, 6.3.4.11, 6.3.4.15, 6.3.4.9). Catalysed by biotin---protein ligase: NCU05516.
Biotinyl-5'-AMP => Holo-[carboxylase]. Biotinyl-5'-AMP + Apo-[carboxylase] <=> AMP + Holo-[carboxylase] (R05145, EC 6.3.4.10, 6.3.4.11, 6.3.4.15, 6.3.4.9). Catalysed by biotin---protein ligase: NCU05516.
